# Fatty acid degradation - Thermophilibacter immobilis
KEGG pathway tio00071
Organism: Thermophilibacter immobilis (Prokaryotes > Bacteria > Actinomycetota > Thermophilibacter)
Projected from a reference pathway through KEGG orthologs, so not all of it need apply to this organism.
Only part of this genome's gene assignments is listed here.
Class: Metabolism > Lipid metabolism

[Reactions]
3-Oxohexanoyl-CoA <=> Butanoyl-CoA + Acetyl-CoA. Acetyl-CoA + Butanoyl-CoA <=> CoA + 3-Oxohexanoyl-CoA (R01177, EC 2.3.1.9). Catalysed by acetyl-CoA C-acetyltransferase: INP52_06775, INP52_07030.
Acetoacetyl-CoA <=> Acetyl-CoA. 2 Acetyl-CoA <=> CoA + Acetoacetyl-CoA (R00238, EC 2.3.1.9). Catalysed by acetyl-CoA C-acetyltransferase: INP52_06775, INP52_07030.
Hexadecanoic acid <=> Palmitoyl-CoA. ATP + Hexadecanoic acid + CoA <=> AMP + Palmitoyl-CoA + Diphosphate (R01280, EC 6.2.1.3). Catalysed by long-chain-fatty-acid---CoA ligase: INP52_06790.
Primary alcohol <=> Aldehyde. Primary alcohol + NAD+ <=> Aldehyde + NADH + H+ (R00623, EC 1.1.1.1). Catalysed by acetaldehyde dehydrogenase / alcohol dehydrogenase: adhE (INP52_05785).

[Modules complete in this genome]
beta-Oxidation, acyl-CoA synthesis (M00086)
